A KEGG organism pathway
Organism: Actinobacillus equuli subsp. equuli (Prokaryotes > Bacteria > other Gammaproteobacteria > Actinobacillus)
Genes are placed on KEGG's reference pathway by orthology. The organism may not use every step.

Reactions
- L-Aspartate => L-Asparagine. ATP + L-Aspartate + Ammonia <=> AMP + Diphosphate + L-Asparagine (R00483, EC 6.3.1.1). Catalysed by aspartate--ammonia ligase: ACEE_08655.
- L-Asparagine => L-Aspartate. L-Asparagine + H2O <=> L-Aspartate + Ammonia (R00485, EC 3.5.1.1). Catalysed by L-asparaginase: ACEE_06665, ACEE_03730.
- Glycine <=> L-Serine. 5,10-Methylenetetrahydrofolate + Glycine + H2O <=> Tetrahydrofolate + L-Serine (R00945, EC 2.1.2.1). Catalysed by glycine hydroxymethyltransferase: glyA (ACEE_01640).

Name of this pathway: Cyanoamino acid metabolism - Actinobacillus equuli subsp. equuli
KEGG pathway aeu00460
Class: Metabolism > Metabolism of other amino acids
